Organism: Salicibibacter cibarius. Proteins placed by automatic annotation (unreviewed entries).

Sub-pathway: D-alanine from L-alanine
Step 1 of 1: alanine racemase (EC 5.1.1.1). Genes: alr (HUG15_06040, A0A7T7CDP2)
  L-alanine = D-alanine [RHEA:20249]

Pathway: D-alanine biosynthesis (amino-acid biosynthesis) in Salicibibacter cibarius.
